Pyridoxine 5'-phosphate biosynthesis in Actinobacillus delphinicola

Class: Cofactor biosynthesis. Proteins placed by automatic annotation (unreviewed entries).

Sub-pathway: pyridoxine 5'-phosphate from D-erythrose 4-phosphate
Step 3 of 5: phosphoserine transaminase (EC 2.6.1.52). Genes: serC (NCTC12871_00529, A0A448TSX8)
  O-phospho-L-serine + 2-oxoglutarate = 3-phosphooxypyruvate + L-glutamate [RHEA:14329]
  4-(phosphooxy)-L-threonine + 2-oxoglutarate = (R)-3-hydroxy-2-oxo-4-phosphooxybutanoate + L-glutamate [RHEA:16573]
